Organism: Mus musculus (translated from human by orthology)
Evidence: text mining, prediction, high-throughput screens or automatic expansion of pathway diagrams; not curated as such by hand

Text-mined or predicted regulation:
Clcn3 acts on [this gene product] [Sparser; PMID 25537517]
Egf (Pro-epidermal growth factor) acts on [this gene product] [Sparser; PMID 25537517]
Nox1 (NADPH oxidase 1) acts on [this gene product] [REACH; PMID 21877197]
Jun (Transcription factor Jun) induces transcription of [this gene product] [ExTRI, RegNetwork, TRED, DoRothEA confidence D; PMID 1696235, 18941637, 7526151]
Fos (Protein c-Fos) induces transcription of [this gene product] [ExTRI, PAZAR, DoRothEA confidence D; PMID 1696235]
Hnf1b (Hepatocyte nuclear factor 1-beta) induces transcription of [this gene product] [ExTRI; PMID 15987600]
Junb (Transcription factor JunB) induces transcription of [this gene product] [ExTRI; PMID 7526151]
Transcription factors without a cited paper, each regulates transcription of [this gene product]: Batf, Bcl11a, Ebf1, Irf4, Mef2a, Mef2c, Pax5, Spi1, Srf, Tcf12, Zeb1 [ENCODE-distal]; Brf2, Cdx2, Esrra, Foxm1, Jund, Klf5, Mbd3, Nr1h2, Nr2f2, Pax6, Zc3h8, Zfp217, Zhx1 [ReMap, DoRothEA confidence D]; Cebpa, Egr1, Foxp1, Hnf4a, Prdm14, Rara [PAZAR, DoRothEA confidence D]; Ctcf [ENCODE-distal, PAZAR, DoRothEA confidence D]; Ep300 [ENCODE-distal, ENCODE-proximal]; Ets1, Ets2 [RegNetwork, TRED, DoRothEA confidence D]; Fosl2 [ENCODE-proximal, ReMap, DoRothEA confidence D]; Foxa1, Tfap2c [ARACNe-GTEx, ENCODE-proximal, PAZAR, DoRothEA confidence D]; Gata3 [ENCODE-proximal, PAZAR, DoRothEA confidence D]; Gata6, Nr5a2, Sox9, Tead4 [ARACNe-GTEx, ReMap, DoRothEA confidence C]; Nr3c1, Smarca4 [ENCODE-proximal]
Phosphorylation at Thr12 by Rps6kb2 [PhosphoNetworks]
Phosphorylation at Ser35 by Rps6kb2 [PhosphoNetworks]
Phosphorylation at Ser52 by Rps6kb2 [PhosphoNetworks]
Phosphorylation at Ser60 by Rps6kb2 [PhosphoNetworks]
Phosphorylation at Ser102 by Camk4 [PhosphoNetworks]
Phosphorylation at Ser170 by Camk4 [PhosphoNetworks]
Phosphorylation at Ser394 by Camk4 [PhosphoNetworks]

Target: Krt18
Identifier: P05784
Protein name: Keratin, type I cytoskeletal 18